Organism: Agrocybe pediades. Proteins placed by automatic annotation (unreviewed entries).

Sub-pathway: CO(2) and NH(3) from urea (urease route)
Step 1 of 1: urease (EC 3.5.1.5). Genes: D9613_007992 (A0A8H4QNP9)
  urea + 2 H2O + H(+) = hydrogencarbonate + 2 NH4(+) [RHEA:20557]

Pathway: urea degradation (nitrogen metabolism) in Agrocybe pediades.
